MapMan bin: Coenzyme metabolism > coenzyme A biosynthesis > pantothenate biosynthesis
Species: Ananas comosus
Database: MapMan bin assignment (PLAZA 5.0)
Identifier: 7.4.1
Parent bin: Coenzyme metabolism > coenzyme A biosynthesis
Child terms with annotated genes: Coenzyme metabolism > coenzyme A biosynthesis > pantothenate biosynthesis > ketopantoate hydroxymethyltransferase (1)

Coenzyme metabolism > coenzyme A biosynthesis > pantothenate biosynthesis > ketopantoate hydroxymethyltransferase (1):
- Aco010748
